A KEGG organism pathway
Organism: Novosphingobium resinovorum (Prokaryotes > Bacteria > Alphaproteobacteria > Novosphingobium)
Derived from the reference map by orthology, which does not show that the pathway is active here.

[Reactions]
- L-Glutamate => L-Glutamyl 5-phosphate. ATP + L-Glutamate <=> ADP + L-Glutamyl 5-phosphate (R00239, EC 2.7.2.11). Catalysed by glutamate 5-kinase: BES08_09670.
- L-Glutamyl 5-phosphate => L-Glutamate 5-semialdehyde. L-Glutamate 5-semialdehyde + Orthophosphate + NADP+ <=> L-Glutamyl 5-phosphate + NADPH + H+ (R03313, EC 1.2.1.41). Catalysed by glutamate-5-semialdehyde dehydrogenase: BES08_13850.

This pathway is Carbapenem biosynthesis - Novosphingobium resinovorum.
KEGG pathway nre00332
Class: Metabolism > Biosynthesis of other secondary metabolites
